Biotin biosynthesis in Micromonospora yangpuensis

Class: Cofactor biosynthesis. Proteins placed by automatic annotation (unreviewed entries).

Sub-pathway: 7,8-diaminononanoate from 8-amino-7-oxononanoate (SAM route)
Step 1 of 1: adenosylmethionine--8-amino-7-oxononanoate transaminase (EC 2.6.1.62). Genes: bioA (GA0070617_2490, A0A1C6UIS4)
  (8S)-8-amino-7-oxononanoate + S-adenosyl-L-methionine = S-adenosyl-4-methylsulfanyl-2-oxobutanoate + (7R,8S)-7,8-diammoniononanoate [RHEA:16861]

Sub-pathway: biotin from 7,8-diaminononanoate
Step 1 of 2: dethiobiotin synthase (EC 6.3.3.3). Genes: bioD (GA0070617_2036, A0A1C6UEC6)
  (7R,8S)-7,8-diammoniononanoate + CO2 + ATP = (4R,5S)-dethiobiotin + ADP + phosphate + 3 H(+) [RHEA:15805]
Step 2 of 2: biotin synthase (EC 2.8.1.6). Genes: bioB (GA0070617_2034, A0A1C6UEE3)
  (4R,5S)-dethiobiotin + (sulfur carrier)-SH + 2 reduced [2Fe-2S]-[ferredoxin] + 2 S-adenosyl-L-methionine = (sulfur carrier)-H + biotin + 2 5'-deoxyadenosine + 2 L-methionine + 2 oxidized [2Fe-2S]-[ferredoxin] [RHEA:22060]
